# DNA replication - Paenibacillus tundrae
KEGG pathway ptun03030
Organism: Paenibacillus tundrae (Prokaryotes > Bacteria > Bacilli > Paenibacillus)
Derived from the reference map by orthology, which does not show that the pathway is active here.
Only part of this genome's gene assignments is listed here.
Class: Genetic Information Processing > Replication and repair

A complex network of interacting proteins and enzymes is required for DNA replication. Generally, DNA replication follows a multistep enzymatic pathway. At the DNA replication fork, a DNA helicase (DnaB or MCM complex) precedes the DNA synthetic machinery and unwinds the duplex parental DNA in cooperation with the SSB or RPA. On the leading strand, replication occurs continuously in a 5 to 3 direction, whereas on the lagging strand, DNA replication occurs discontinuously by synthesis and joining of short Okazaki fragments. In prokaryotes, the leading strand replication apparatus consists of a DNA polymerase (pol III core), a sliding clamp (beta), and a clamp loader (gamma delta complex). The DNA primase (DnaG) is needed to form RNA primers. Normally, during replication of the lagging-strand DNA template, an RNA primer is removed either by an RNase H or by the 5 to 3 exonuclease activity of DNA pol I, and the DNA ligase joins the Okazaki fragments. In eukaryotes, three DNA polymerases (alpha, delta, and epsilon) have been identified. DNA primase forms a permanent complex with DNA polymerase alpha. PCNA and RFC function as a clamp and a clamp loader. FEN 1 and RNase H1 remove the RNA from the Okazaki fragments and DNA ligase I joins the DNA.

Genes
  ligA (V6W81_25845): DNA ligase (NAD+) [K01972; EC 6.5.1.2]
  dnaB (V6W81_09180): replicative DNA helicase [K02314; EC 5.6.2.3]
  dnaB (V6W81_28945): replicative DNA helicase [K02314; EC 5.6.2.3]
  dnaG (V6W81_20490): DNA primase [K02316; EC 2.7.7.101]
  polA (V6W81_09680): DNA polymerase I [K02335; EC 2.7.7.7]
  V6W81_09570: DNA polymerase III subunit alpha [K02337; EC 2.7.7.7]
  dnaN (V6W81_00010): DNA polymerase III subunit beta [K02338; EC 2.7.7.7]
  holA (V6W81_20725): DNA polymerase III subunit delta [K02340; EC 2.7.7.7]
  holB (V6W81_00110): DNA polymerase III subunit delta' [K02341; EC 2.7.7.7]
  V6W81_10170: exonuclease domain-containing protein [K02342; EC 2.7.7.7]
  dnaX (V6W81_00635): DNA polymerase III subunit gamma/tau [K02343; EC 2.7.7.7]
  ssb (V6W81_29030): single-strand DNA-binding protein [K03111]
